# BSG
Organism: Gallus gallus
Protein name: Basigin

Receptors in cell-cell communication lists:
CAV1 (Caveolin-1): listed by ConnectomeDB2025; inferred from the human pair; PMID 15201341
IGSF1: listed by ConnectomeDB2025; inferred from the human pair; PMID 19350111
KDR: listed by ConnectomeDB2025; inferred from the human pair; PMID 25825981
SELE: listed by ConnectomeDB2025; inferred from the human pair; PMID 19443639